A KEGG organism pathway
Organism: Actinomyces weissii (Prokaryotes > Bacteria > Actinomycetota > Actinomyces)
The steps and any description are KEGG's general ones. This genome's genes are matched to them by orthology.

## Reaction sequence 1 (genes listed for only part of it)
Step 1: Phosphoenolpyruvate + D-Erythrose 4-phosphate => 2-Dehydro-3-deoxy-D-arabino-heptonate 7-phosphate. Phosphoenolpyruvate + D-Erythrose 4-phosphate + H2O <=> 2-Dehydro-3-deoxy-D-arabino-heptonate 7-phosphate + Orthophosphate (R01826, EC 2.5.1.54). Catalysed by 3-deoxy-7-phosphoheptulonate synthase: JG540_05915.
Step 2: 2-Dehydro-3-deoxy-D-arabino-heptonate 7-phosphate => 3-Dehydroquinate. 2-Dehydro-3-deoxy-D-arabino-heptonate 7-phosphate <=> 3-Dehydroquinate + Orthophosphate (R03083, EC 4.2.3.4). Catalysed by shikimate kinase / 3-dehydroquinate synthase: JG540_05040.
Step 3: 3-Dehydroquinate <=> 3-Dehydroshikimate. 3-Dehydroquinate <=> 3-Dehydroshikimate + H2O (R03084, EC 4.2.1.10). Catalysed by 3-dehydroquinate dehydratase I: JG540_08795.
Step 4: 3-Dehydroshikimate <=> Shikimate. Reaction R02413. No gene is listed for this step.
Step 5: Shikimate => Shikimate 3-phosphate. ATP + Shikimate <=> ADP + Shikimate 3-phosphate (R02412, EC 2.7.1.71). Catalysed by shikimate kinase: JG540_05045; shikimate kinase / 3-dehydroquinate synthase: JG540_05040.
Step 6: Shikimate 3-phosphate <=> 5-O-(1-Carboxyvinyl)-3-phosphoshikimate. Phosphoenolpyruvate + Shikimate 3-phosphate <=> Orthophosphate + 5-O-(1-Carboxyvinyl)-3-phosphoshikimate (R03460, EC 2.5.1.19). Catalysed by 3-phosphoshikimate 1-carboxyvinyltransferase: aroA (JG540_07825).
Step 7: 5-O-(1-Carboxyvinyl)-3-phosphoshikimate => Chorismate. 5-O-(1-Carboxyvinyl)-3-phosphoshikimate <=> Chorismate + Orthophosphate (R01714, EC 4.2.3.5). Catalysed by chorismate synthase: aroC (JG540_05035).

## Reaction sequence 2
Step 1: Chorismate <=> Prephenate (R01715, EC 5.4.99.5). Catalysed by chorismate mutase: JG540_07060.
Step 2: Prephenate => Phenylpyruvate. Prephenate <=> Phenylpyruvate + H2O + CO2 (R01373, EC 4.2.1.51). Catalysed by prephenate dehydratase: pheA (JG540_09775).
Step 3: Phenylpyruvate <=> L-Phenylalanine. L-Phenylalanine + 2-Oxoglutarate <=> Phenylpyruvate + L-Glutamate (R00694, EC 2.6.1.1, 2.6.1.9). Catalysed by aspartate aminotransferase: JG540_02080; histidinol-phosphate aminotransferase: JG540_04210, hisC (JG540_09850).

## Reaction sequence 3
Step 1: Chorismate <=> Prephenate. Reaction R01715 (JG540_07060), as in step 1 of reaction sequence 2.
Step 2: Prephenate <=> 3-(4-Hydroxyphenyl)pyruvate. Prephenate + NAD+ <=> 3-(4-Hydroxyphenyl)pyruvate + CO2 + NADH + H+ (R01728, EC 1.3.1.12). Catalysed by prephenate dehydrogenase: JG540_05420.
Step 3: 3-(4-Hydroxyphenyl)pyruvate <=> L-Tyrosine. L-Tyrosine + 2-Oxoglutarate <=> 3-(4-Hydroxyphenyl)pyruvate + L-Glutamate (R00734, EC 2.6.1.1, 2.6.1.9). Catalysed by aspartate aminotransferase: JG540_02080; histidinol-phosphate aminotransferase: JG540_04210, hisC.

## Further reactions
- N-(5-Phospho-D-ribosyl)anthranilate <=> 1-(2-Carboxyphenylamino)-1-deoxy-D-ribulose 5-phosphate (R03509, EC 5.3.1.24). Catalysed by phosphoribosyl isomerase A: priA (JG540_04240).
- 1-(2-Carboxyphenylamino)-1-deoxy-D-ribulose 5-phosphate <=> Indoleglycerol phosphate. 1-(2-Carboxyphenylamino)-1-deoxy-D-ribulose 5-phosphate <=> Indoleglycerol phosphate + CO2 + H2O (R03508, EC 4.1.1.48). Catalysed by indole-3-glycerol phosphate synthase: JG540_05605.
- Indoleglycerol phosphate <=> L-Tryptophan. L-Serine + Indoleglycerol phosphate <=> L-Tryptophan + D-Glyceraldehyde 3-phosphate + H2O (R02722, EC 4.2.1.20). Catalysed by tryptophan synthase beta chain: trpB (JG540_06615).
- L-Arogenate => L-Phenylalanine. L-Arogenate <=> L-Phenylalanine + H2O + CO2 (R00691, EC 4.2.1.51). Catalysed by prephenate dehydratase: pheA.
- Indoleglycerol phosphate <=> Indole. Indoleglycerol phosphate <=> Indole + D-Glyceraldehyde 3-phosphate (R02340, EC 4.2.1.20). Catalysed by tryptophan synthase beta chain: trpB.
- Indole => L-Tryptophan. L-Serine + Indole <=> L-Tryptophan + H2O (R00674, EC 4.2.1.20). Catalysed by tryptophan synthase beta chain: trpB.

The pathway described above: Phenylalanine, tyrosine and tryptophan biosynthesis - Actinomyces weissii
KEGG pathway awe00400
Class: Metabolism > Amino acid metabolism
